Organism: Linum usitatissimum
Source: FlaxCyc enzyme list, placed on PMN pathways by enzyme name (computationally predicted pathway/genome database)

Reaction steps:
1. formaldehyde + a tetrahydrofolate => a 5,10-methylenetetrahydrofolate + H2O (EC 2.1.2; spontaneous)
2. a 5,10-methylenetetrahydrofolate + NADP+ <=> a 5,10-methenyltetrahydrofolate + NADPH (EC 1.5.1.5)
   enzyme: methylenetetrahydrofolate dehydrogenase, encoded by LUS10034187.G, LUS10017822.G, LUS10022670.G, LUS10012502.G, LUS10018843.G, LUS10011368.G, LUS10043398.G, LUS10006425.G
3. a 5,10-methenyltetrahydrofolate + H2O <=> an N10-formyltetrahydrofolate + H+ (EC 3.5.4.9)
   enzyme: methenyltetrahydrofolate cyclohydrolase, encoded by LUS10034187.G, LUS10017822.G, LUS10022670.G, LUS10012502.G, LUS10018843.G, LUS10011368.G, LUS10043398.G, LUS10006425.G
4. an N10-formyltetrahydrofolate + H2O => a tetrahydrofolate + formate + H+ (EC 3.5.1.10)
   enzyme: formyltetrahydrofolate deformylase, encoded by LUS10007482.G, LUS10028958.G

Genes (10): LUS10034187.G, LUS10017822.G, LUS10022670.G, LUS10012502.G, LUS10018843.G, LUS10011368.G, LUS10043398.G, LUS10006425.G, LUS10007482.G, LUS10028958.G

The pathway described above is: formaldehyde oxidation VII (THF pathway)

Identifier: PWY-7909
Pathway class: Formaldehyde Oxidation
Linked pathways: formate -> formate assimilation into 5,10-methylenetetrahydrofolate -> formate oxidation to CO2
Evidence in the reference record: computational
